UMP biosynthesis via de novo pathway in Mesohalobacter halotolerans

Class: Pyrimidine metabolism. Proteins placed by automatic annotation (unreviewed entries).

Sub-pathway: (S)-dihydroorotate from bicarbonate
Step 1 of 3: carbamoyl-phosphate synthase (glutamine-hydrolyzing) (EC 6.3.5.5); glutaminase (EC 3.5.1.2). Genes: carA (FCN74_10105, A0A4U5TNZ7)
  hydrogencarbonate + L-glutamine + 2 ATP + H2O = carbamoyl phosphate + L-glutamate + 2 ADP + phosphate + 2 H(+) [RHEA:18633]
  L-glutamine + H2O = L-glutamate + NH4(+) [RHEA:15889]
Step 2 of 3: aspartate carbamoyltransferase (EC 2.1.3.2). Genes: pyrB (FCN74_11115, A0A4V6AL78)
  carbamoyl phosphate + L-aspartate = N-carbamoyl-L-aspartate + phosphate + H(+) [RHEA:20013]

Sub-pathway: orotate from (S)-dihydroorotate (quinone route)
Step 1 of 1: dihydroorotate dehydrogenase (quinone) (EC 1.3.5.2). Genes: pyrD (FCN74_08930, A0A4U5TPQ3)
  (S)-dihydroorotate + a quinone = orotate + a quinol [RHEA:30187]

Sub-pathway: UMP from orotate
Step 1 of 2: orotate phosphoribosyltransferase (EC 2.4.2.10). Genes: pyrE (FCN74_11185, A0A4U5TNF0)
  orotidine 5'-phosphate + diphosphate = orotate + 5-phospho-alpha-D-ribose 1-diphosphate [RHEA:10380]
Step 2 of 2: orotidine-5'-phosphate decarboxylase (EC 4.1.1.23). Genes: pyrF (FCN74_07180, A0A4U5TSH7)
  orotidine 5'-phosphate + H(+) = UMP + CO2 [RHEA:11596]
